MapMan bin: Cell wall organisation > sporopollenin > exine wall formation > primexine deposition factor (NPU)
Species: Cucumis sativus
Database: MapMan bin assignment (MapMan store resource 536)
Identifier: 21.8.3.3
Parent bin: Cell wall organisation > sporopollenin > exine wall formation

Genes assigned to this bin (1):
- csav3_3g033190
